One subsystem of AGORA2 Lachnospiraceae nov ERR1204061, a genome-scale metabolic model of Lachnospiraceae nov ERR1204061, version 2.01: 8 reactions and 12 genes.
Reactions are grouped by the subsystem they have in other AGORA2 strains.

1. Alanine glyoxylate aminotransferase (irreversible), EC 2.6.1.44
   L-alanine + glyoxylate -> Glycine + Pyruvate  (cytoplasm)
   Genes: ERR1204061.contigs.RAST.CDS.3256 and unknown gene

2. Alanine dehydrogenase (EC 1.4.1.1)
   L-alanine + H2O + NAD+ <-> H+ + NADH + Ammonium + Pyruvate  (cytoplasm)
   Genes: ERR1204061.contigs.RAST.CDS.2151 or ERR1204061.contigs.RAST.CDS.981

3. Alanine Racemase, EC 5.1.1.1
   L-alanine <-> D-alanine  (cytoplasm)
   Genes: ERR1204061.contigs.RAST.CDS.3245

4. D-alanine--D-alanine ligase (EC 6.3.2.4)
   2 D-alanine + ATP -> ADP + D-Alanyl-D-alanine + H+ + phosphate  (cytoplasm)

5. Argininosuccinate Synthase, EC 6.3.4.5
   L-aspartate + ATP + L-citrulline -> AMP + N(omega)-(L-Arginino)succinate + H+ + Diphosphate  (cytoplasm)
   Genes: ERR1204061.contigs.RAST.CDS.3025 or ERR1204061.contigs.RAST.CDS.830

6. Argininosuccinate Lyase, EC 4.3.2.1
   N(omega)-(L-Arginino)succinate <-> L-arginine + Fumarate  (cytoplasm)
   Genes: ERR1204061.contigs.RAST.CDS.616

7. L-aspartase, EC 4.3.1.1
   L-aspartate -> Fumarate + Ammonium  (cytoplasm)
   Genes: ERR1204061.contigs.RAST.CDS.410

8. Aspartate Transaminase, EC 2.6.1.1
   2-Oxoglutarate + L-aspartate <-> L-glutamate + Oxaloacetate  (cytoplasm)
   Genes: ERR1204061.contigs.RAST.CDS.512 or ERR1204061.contigs.RAST.CDS.1682 or ERR1204061.contigs.RAST.CDS.1899 or ERR1204061.contigs.RAST.CDS.3373

Subsystem: Alanine and aspartate metabolism